LPS lipid A biosynthesis in Velazquezella soli

Class: Bacterial outer membrane biogenesis. Proteins placed by automatic annotation (unreviewed entries).

Member: glucosamine-1-phosphate N-acetyltransferase (EC 2.3.1.157); UDP-N-acetylglucosamine diphosphorylase (EC 2.7.7.23). Genes: glmU (F4695_000035, A0A7X0MPY3)
  alpha-D-glucosamine 1-phosphate + acetyl-CoA = N-acetyl-alpha-D-glucosamine 1-phosphate + CoA + H(+) [RHEA:13725]
  N-acetyl-alpha-D-glucosamine 1-phosphate + UTP + H(+) = UDP-N-acetyl-alpha-D-glucosamine + diphosphate [RHEA:13509]
Member: UDP-3-O-(3-hydroxymyristoyl)glucosamine N-acyltransferase (EC 2.3.1.191). Genes: lpxD (F4695_002928, A0A7X0JKZ5)
  a UDP-3-O-[(3R)-3-hydroxyacyl]-alpha-D-glucosamine + a (3R)-hydroxyacyl-[ACP] = a UDP-2-N,3-O-bis[(3R)-3-hydroxyacyl]-alpha-D-glucosamine + holo-[ACP] + H(+) [RHEA:53836]
